A KEGG organism pathway
Organism: Teredinibacter turnerae (Prokaryotes > Bacteria > other Gammaproteobacteria > Teredinibacter)
Projected from a reference pathway through KEGG orthologs, so not all of it need apply to this organism.

[Reactions]
* Daidzin => Daidzein. Daidzin + H2O <=> Daidzein + beta-D-Glucose (R13051, EC 3.2.1.21). Catalysed by beta-glucosidase: TERTU_2842, TERTU_3210, TERTU_4086, TERTU_3750.
* Genistin => Genistein. Genistin + H2O <=> Genistein + beta-D-Glucose (R13052, EC 3.2.1.21). Catalysed by beta-glucosidase: TERTU_2842, TERTU_3210, TERTU_4086, TERTU_3750.
* Isoquercitrin => Quercetin. Isoquercitrin + H2O <=> Quercetin + beta-D-Glucose (R13065, EC 3.2.1.21). Catalysed by beta-glucosidase: TERTU_2842, TERTU_3210, TERTU_4086, TERTU_3750.
* Naringenin 7-O-beta-D-glucoside => Naringenin. Naringenin 7-O-beta-D-glucoside + H2O <=> Naringenin + beta-D-Glucose (R13081, EC 3.2.1.21). Catalysed by beta-glucosidase: TERTU_2842, TERTU_3210, TERTU_4086, TERTU_3750.

The pathway described above: Degradation of flavonoids - Teredinibacter turnerae
KEGG pathway ttu00946
Class: Metabolism > Biosynthesis of other secondary metabolites
